# Vitamin B6 metabolism - Providencia huaxiensis
KEGG pathway prq00750
Organism: Providencia huaxiensis (Prokaryotes > Bacteria > Enterobacteria > Providencia)
Projected from a reference pathway through KEGG orthologs, so not all of it need apply to this organism.
Class: Metabolism > Metabolism of cofactors and vitamins

[Pyridoxal phosphate biosynthesis, erythrose-4P => pyridoxal-P (module M00124, complete in this genome)]
1) D-Erythrose 4-phosphate <=> 4-Phospho-D-erythronate. D-Erythrose 4-phosphate + NAD+ + H2O <=> 4-Phospho-D-erythronate + NADH + H+ (R01825, EC 1.2.1.72). Catalysed by D-erythrose 4-phosphate dehydrogenase: CYG50_11685.
2) 4-Phospho-D-erythronate <=> 2-Oxo-3-hydroxy-4-phosphobutanoate. 4-Phospho-D-erythronate + NAD+ <=> 2-Oxo-3-hydroxy-4-phosphobutanoate + NADH + H+ (R04210, EC 1.1.1.290). Catalysed by erythronate-4-phosphate dehydrogenase: pdxB (CYG50_02565).
3) 2-Oxo-3-hydroxy-4-phosphobutanoate <=> O-Phospho-4-hydroxy-L-threonine. O-Phospho-4-hydroxy-L-threonine + 2-Oxoglutarate <=> 2-Oxo-3-hydroxy-4-phosphobutanoate + L-Glutamate (R05085, EC 2.6.1.52). Catalysed by phosphoserine aminotransferase: serC (CYG50_09430).
4) O-Phospho-4-hydroxy-L-threonine => 2-Amino-3-oxo-4-phosphonooxybutyrate. O-Phospho-4-hydroxy-L-threonine + NAD+ <=> 2-Amino-3-oxo-4-phosphonooxybutyrate + NADH + H+ (R05681, EC 1.1.1.262). Catalysed by 4-hydroxythreonine-4-phosphate dehydrogenase: pdxA (CYG50_20520).
5) 2-Amino-3-oxo-4-phosphonooxybutyrate => 3-Amino-2-oxopropyl phosphate. 2-Amino-3-oxo-4-phosphonooxybutyrate <=> 3-Amino-2-oxopropyl phosphate + CO2 (R07406, EC 1.1.1.262). Catalysed by 4-hydroxythreonine-4-phosphate dehydrogenase: pdxA.
6) 3-Amino-2-oxopropyl phosphate => Pyridoxine phosphate. 3-Amino-2-oxopropyl phosphate + 1-Deoxy-D-xylulose 5-phosphate <=> Pyridoxine phosphate + Orthophosphate + 2 H2O (R05838, EC 2.6.99.2). Catalysed by pyridoxine 5-phosphate synthase: pdxJ (CYG50_01840).
7) Pyridoxine phosphate => Pyridoxal phosphate. Pyridoxine phosphate + Oxygen <=> Hydrogen peroxide + Pyridoxal phosphate (R00278, EC 1.4.3.5). Catalysed by pyridoxamine 5'-phosphate oxidase: pdxH (CYG50_07330).

[Further reactions]
O-Phospho-4-hydroxy-L-threonine => 4-Hydroxy-L-threonine. O-Phospho-4-hydroxy-L-threonine + H2O <=> 4-Hydroxy-L-threonine + Orthophosphate (R05086, EC 4.2.3.1). Catalysed by threonine synthase: thrC (CYG50_12375).
Pyridoxal => Pyridoxal phosphate. ATP + Pyridoxal <=> ADP + Pyridoxal phosphate (R00174, EC 2.7.1.35). Catalysed by pyridoxine kinase: pdxK (CYG50_06315), pdxY (CYG50_07320).
Pyridoxal phosphate => Pyridoxal. Pyridoxal phosphate + H2O <=> Pyridoxal + Orthophosphate (R00173, EC 3.1.3.74). Catalysed by pyridoxal phosphatase: CYG50_10155; sugar-phosphatase / pyridoxal phosphatase: yigL (CYG50_17850).
Pyridoxine <=> Pyridoxal. Pyridoxine + Oxygen <=> Pyridoxal + Hydrogen peroxide (R01711, EC 1.4.3.5). Catalysed by pyridoxamine 5'-phosphate oxidase: pdxH.
Pyridoxine => Pyridoxine phosphate. ATP + Pyridoxine <=> ADP + Pyridoxine phosphate (R01909, EC 2.7.1.35). Catalysed by pyridoxine kinase: pdxK, pdxY.
Pyridoxine phosphate => Pyridoxine. Pyridoxine + Orthophosphate <=> Pyridoxine phosphate + H2O (R01911, EC 3.1.3.74). Catalysed by sugar-phosphatase / pyridoxal phosphatase: yigL.
Pyridoxamine phosphate => Pyridoxal phosphate. Pyridoxamine phosphate + H2O + Oxygen <=> Pyridoxal phosphate + Ammonia + Hydrogen peroxide (R00277, EC 1.4.3.5). Catalysed by pyridoxamine 5'-phosphate oxidase: pdxH.
Pyridoxamine <=> Pyridoxal. Pyridoxamine + H2O + Oxygen <=> Pyridoxal + Ammonia + Hydrogen peroxide (R01710, EC 1.4.3.5). Catalysed by pyridoxamine 5'-phosphate oxidase: pdxH.
Pyridoxamine => Pyridoxamine phosphate. ATP + Pyridoxamine <=> ADP + Pyridoxamine phosphate (R02493, EC 2.7.1.35). Catalysed by pyridoxine kinase: pdxK, pdxY.

[Modules complete in this genome]
Pyridoxal phosphate biosynthesis, erythrose-4P => pyridoxal-P (M00124)
